Molybdopterin biosynthesis in Aquibacillus halophilus

Class: Cofactor biosynthesis. Proteins placed by automatic annotation (unreviewed entries).

Member: molybdopterin molybdotransferase (EC 2.10.1.1). Genes: GH741_18990 (A0A6A8DGC6)
  adenylyl-molybdopterin + molybdate = Mo-molybdopterin + AMP + H(+) [RHEA:35047]
Member: GTP 3',8-cyclase (EC 4.1.99.22). Genes: moaA (GH741_18980, A0A6A8DJS2)
  GTP + AH2 + S-adenosyl-L-methionine = (8S)-3',8-cyclo-7,8-dihydroguanosine 5'-triphosphate + 5'-deoxyadenosine + L-methionine + A + H(+) [RHEA:49576]
Member: cyclic pyranopterin monophosphate synthase (EC 4.6.1.17). Genes: moaC (GH741_18090, A0A6A8DLC3)
  (8S)-3',8-cyclo-7,8-dihydroguanosine 5'-triphosphate = cyclic pyranopterin phosphate + diphosphate [RHEA:49580]
Other members. Genes: GH741_18085 (A0A6A8DFU4), moaD (GH741_19000, A0A6A8DHN3)
